Glycine, serine and threonine metabolism in Drosophila simulans
Subsystem of Path2Models BMID000000140272, a genome-scale metabolic model of Drosophila simulans. It holds 34 reactions and 25 genes.
The model assigns no subsystems; reactions are grouped by the KEGG pathway of their KEGG reaction, so a group may be only a fragment of its pathway. Arrows are two-way because the pipeline did not curate directions.

1. L-serine hydro-lyase (adding homocysteine; L-cystathionine-forming) (MNXR1363_i), EC 4.2.1.22
   H2O + L-cystathionine dizwitterion <=> homocysteine zwitterion + L-serine  (intracellular)
   Genes: Dsim_GD17507

2. Trimethylaminoacetate:L-homosysteine S-methyltransferase (MNXR949_i), EC 2.1.1.5
   homocysteine zwitterion + betaine <=> N,N-dimethylglycine zwitterion + L-methionine zwitterion  (intracellular)
   Genes: Dsim_GD21796 or Dsim_GD21797

3. L-Serine:glyoxylate aminotransferase (MNXR5465_i), EC 2.6.1.45
   L-serine + glyoxylate <=> glycine + 3-hydroxypyruvate  (intracellular)
   Genes: Dsim_GD16801

4. L-Allothreonine acetaldehyde-lyase (MNXR5056_i), EC 4.1.2.48, 4.1.2.49, 4.1.2.5
   glycine + acetaldehyde <=> L-allothreonine zwitterion  (intracellular)
   Genes: Dsim_GD18368

5. sarcosine:electron-transfer flavoprotein oxidoreductase (demethylating) (MNXR59169_i), EC 1.5.8.3
   H2O + Electron-transferring flavoprotein + sarcosine <=> a reduced electron-transfer flavoprotein + glycine + formaldehyde  (intracellular)
   Genes: Dsim_GD25443

6. sarcosine:oxygen oxidoreductase (demethylating) (MNXR4772_i), EC 1.5.3.1
   H2O + sarcosine + dioxygen <=> hydrogen peroxide + glycine + formaldehyde  (intracellular)
   Genes: Dsim_GD25443

7. 5,10-Methylenetetrahydrofolate:glycine hydroxymethyltransferase (MNXR2619_i), EC 2.1.2.1
   (6R)-5,10-methylenetetrahydrofolate + H2O + glycine <=> L-serine + (6S)-5,6,7,8-tetrahydrofolate  (intracellular)
   Genes: Dsim_GD16224 or Dsim_GD23726

8. L-Serine:pyruvate aminotransferase (MNXR4896_i), EC 2.6.1.51
   pyruvate + L-serine <=> L-alanine zwitterion + 3-hydroxypyruvate  (intracellular)
   Genes: Dsim_GD16801

9. D-Glycerate:NAD+ 2-oxidoreductase (MNXR2769_i), EC 1.1.1.26, 1.1.1.29, 1.1.1.79, 1.1.1.81
   H(+) + NADH(2-) + 3-hydroxypyruvate <=> D-glycerate + NAD(+)  (intracellular)
   Genes: Dsim_GD19816

10. ATP:(R)-glycerate 3-phosphotransferase (MNXR2756_i), EC 2.7.1.31
   H(+) + 3-phospho-D-glycerate + ADP <=> D-glycerate + ATP  (intracellular)
   Genes: Dsim_GD23155

11. D-Glycerate:NADP+ 2-oxidoreductase (MNXR3016_i), EC 1.1.1.79, 1.1.1.81, 1.1.1.92
   H(+) + 3-hydroxypyruvate + NADPH <=> D-glycerate + NADP(+)  (intracellular)
   Genes: Dsim_GD19816

12. p-Cumic alcohol:NADP+ oxidoreductase (MNXR947_i), EC 1.2.1.8
   H2O + betaine aldehyde + NADP(+) <=> 2 H(+) + betaine + NADPH  (intracellular)
   Genes: Dsim_GD12292

13. p-cumic alcohol:NAD+ oxidoreductase (MNXR946_i), EC 1.2.1.3, 1.2.1.8
   H2O + betaine aldehyde + NAD(+) <=> 2 H(+) + NADH(2-) + betaine  (intracellular)
   Genes: Dsim_GD12292

14. 3-Phospho-D-glycerate:NAD+ 2-oxidoreductase (MNXR4184_i), EC 1.1.1.95
   H(+) + NADH(2-) + 3-phospho-hydroxypyruvate <=> 3-phospho-D-glycerate + NAD(+)  (intracellular)
   Genes: Dsim_GD22186

15. 2-Phospho-D-glycerate 2,3-phosphomutase (MNXR4195_i), EC 5.4.2.1, 5.4.2.4
   3-phospho-D-glycerate <=> 2-phospho-D-glycerate  (intracellular)
   Genes: Dsim_GD20588

16. L-threonine:NAD+ oxidoreductase (MNXR5057_i), EC 1.1.1.103
   2 H(+) + NADH(2-) + L-2-amino-3-oxobutanoate <=> L-threonine zwitterion + NAD(+)  (intracellular)
   Genes: Dsim_GD14889

17. dihydrolipoylprotein:NAD+ oxidoreductase (MNXR2572_i), EC 1.8.1.4
   H(+) + NADH(2-) + lipoylprotein <=> dihydrolipoylprotein + NAD(+)  (intracellular)
   Genes: Dsim_GD14729

18. S-aminomethyldihydrolipoylprotein:(6S)-tetrahydrofolate aminomethyltransferase (ammonia-forming) (MNXR55550_i), EC 2.1.2.10
   NH4(+) + dihydrolipoylprotein + (6R)-5,10-methylenetetrahydrofolate <=> (6S)-5,6,7,8-tetrahydrofolate + S(8)-aminomethyldihydrolipoylprotein  (intracellular)
   Genes: Dsim_GD23726 or Dsim_GD16224

19. R08557 (MNXR1151_i), EC 1.1.1.-, 1.1.1.1, 1.1.99.1
   H(+) + NADH(2-) + betaine aldehyde <=> NAD(+) + choline  (intracellular)
   Genes: Dsim_GD15832

20. choline:acceptor 1-oxidoreductase (MNXR56289_i), EC 1.1.99.1
   choline + an oxidized electron acceptor <=> AH2 + betaine aldehyde  (intracellular)
   Genes: Dsim_GD15832

21. R08558 (MNXR18214_i), EC 1.1.1.-, 1.1.1.1
   H(+) + betaine aldehyde + NADPH <=> NADP(+) + choline  (intracellular)
   Genes: Dsim_GD15832

22. L-threonine ammonia-lyase (2-oxobutanoate-forming) (MNXR5058_i), EC 4.3.1.19
   NH4(+) + 2-oxobutanoate <=> L-threonine zwitterion  (intracellular)
   Genes: Dsim_GD18609

23. L-threonine acetaldehyde-lyase (glycine-forming) (MNXR5055_i), EC 4.1.2.48, 4.1.2.5
   glycine + acetaldehyde <=> L-threonine zwitterion  (intracellular)
   Genes: Dsim_GD18368

24. O-phospho-L-serine phosphohydrolase (MNXR4486_i), EC 3.1.3.2, 3.1.3.26, 3.1.3.3, 3.1.3.8
   H2O + O-phospho-L-serine <=> L-serine + phosphate  (intracellular)
   Genes: Dsim_GD14180

25. L-serine ammonia-lyase (MNXR4812_i), EC 4.2.1.13, 4.3.1.15, 4.3.1.17, 4.3.1.19
   NH4(+) + pyruvate <=> L-serine  (intracellular)
   Genes: Dsim_GD18609

26. L-serine hydro-lyase (adding hydrogen sulfide, L-cysteine-forming) (MNXR35532_i), EC 4.2.1.22, 4.4.1.1
   H2O + L-cysteine zwitterion <=> H(+) + L-serine + hydrogen sulfide  (intracellular)
   Genes: Dsim_GD17507

27. glycine:oxygen oxidoreductase (deaminating) (MNXR2774_i), EC 1.4.3.19, 1.4.3.3
   H2O + glycine + dioxygen <=> NH4(+) + hydrogen peroxide + glyoxylate  (intracellular)
   Genes: Dsim_GD23432 or Dsim_GD12056 or Dsim_GD16801

28. Glycine:2-oxoglutarate aminotransferase (MNXR33777_i), EC 2.6.1.4, 2.6.1.44
   2-oxoglutarate + glycine <=> glyoxylate + L-glutamate  (intracellular)
   Genes: Dsim_GD12056 or Dsim_GD16801 or Dsim_GD23432

29. 3-Phosphoserine:2-oxoglutarate aminotransferase (MNXR32268_i), EC 2.6.1.52
   2-oxoglutarate + O-phospho-L-serine <=> 3-phospho-hydroxypyruvate + L-glutamate  (intracellular)
   Genes: Dsim_GD21426

30. Glycine:ferricytochrome-c oxidoreductase (deaminating) (MNXR14580_i), EC 1.4.2.1
   H2O + 2 ferricytochrome c + glycine <=> 2 H(+) + NH4(+) + 2 ferrocytochrome c + glyoxylate  (intracellular)
   Genes: Dsim_GD12056 or Dsim_GD16801 or Dsim_GD23432

31. L-cystathionine cysteine-lyase (deaminating; 2-oxobutanoate-forming) (MNXR1358_i), EC 4.4.1.1
   H2O + L-cystathionine dizwitterion <=> NH4(+) + 2-oxobutanoate + L-cysteine zwitterion  (intracellular)
   Genes: Dsim_GD11400

32. aminoacetone:oxygen oxidoreductase(deaminating) (MNXR314_i), EC 1.4.3.21, 1.4.3.4
   NH4(+) + hydrogen peroxide + methylglyoxal <=> ammonioacetone + H2O + dioxygen  (intracellular)
   Genes: Dsim_GD21084

33. succinyl-CoA:glycine C-succinyltransferase (decarboxylating) (MNXR628_i), EC 2.3.1.37
   H(+) + glycine + succinyl-CoA(5-) <=> CoA + CO(2) + 5-aminolevulinate  (intracellular)
   Genes: Dsim_GD11815

34. S-Adenosyl-L-methionine:glycine N-methyltransferase (MNXR2795_i), EC 2.1.1.156, 2.1.1.162, 2.1.1.20
   H(+) + S-adenosyl-L-homocysteine + sarcosine <=> S-adenosyl-L-methionine + glycine  (intracellular)
   Genes: Dsim_GD18854

Genes: Dsim_GD20588, Dsim_GD15832, Dsim_GD12292, Dsim_GD23155, Dsim_GD16801, Dsim_GD22186, Dsim_GD17507, Dsim_GD11400, Dsim_GD18368, Dsim_GD21426, Dsim_GD25443, Dsim_GD14180, Dsim_GD16224, Dsim_GD23726, Dsim_GD18609, Dsim_GD23432, Dsim_GD12056, Dsim_GD14889, Dsim_GD11815, Dsim_GD21084, Dsim_GD19816, Dsim_GD14729, Dsim_GD18854, Dsim_GD21796, Dsim_GD21797